XMP biosynthesis via de novo pathway in Komagataella pastoris

Class: Purine metabolism. Proteins placed by automatic annotation (unreviewed entries).

Sub-pathway: XMP from IMP
Step 1 of 1: IMP dehydrogenase (EC 1.1.1.205). Genes: IMD4 (ATY40_BA7504813, A0A1B2JIX5)
  IMP + NAD(+) + H2O = XMP + NADH + H(+) [RHEA:11708]
